Organism: Verrucosispora sioxanthis. Proteins placed by automatic annotation (unreviewed entries).

Sub-pathway: L-homocysteine from S-adenosyl-L-homocysteine
Step 1 of 1: adenosylhomocysteinase (EC 3.13.2.1). Genes: ahcY (ENC19_05155, A0A6M1KVQ5)
  S-adenosyl-L-homocysteine + H2O = L-homocysteine + adenosine [RHEA:21708]

Pathway: L-homocysteine biosynthesis (amino-acid biosynthesis) in Verrucosispora sioxanthis.
